MapMan bin: Cell wall organisation > cellulose > cellulose-hemicellulose network assembly
Species: Actinidia chinensis
Database: MapMan bin assignment (PLAZA 5.0)
Identifier: 21.1.2
Parent bin: Cell wall organisation > cellulose
Child terms with annotated genes: Cell wall organisation > cellulose > cellulose-hemicellulose network assembly > regulatory protein (CTL) (2); Cell wall organisation > cellulose > cellulose-hemicellulose network assembly > regulatory protein (COB) (11); Cell wall organisation > cellulose > cellulose-hemicellulose network assembly > regulatory protein (KOBITO) (4)

Cell wall organisation > cellulose > cellulose-hemicellulose network assembly > regulatory protein (CTL) (2):
Actinidia33019, Actinidia35878

Cell wall organisation > cellulose > cellulose-hemicellulose network assembly > regulatory protein (COB) (11):
- Actinidia04575
- Actinidia04808
- Actinidia13372
- Actinidia17597
- Actinidia17598
- Actinidia18071
- Actinidia21017
- Actinidia26261
- Actinidia26264
- Actinidia35325
- Actinidia36263

Cell wall organisation > cellulose > cellulose-hemicellulose network assembly > regulatory protein (KOBITO) (4):
Actinidia06275, Actinidia17678, Actinidia19438, Actinidia38143
